# Butanoate metabolism - Oceanobacillus zhaokaii
KEGG pathway ocn00650
Organism: Oceanobacillus zhaokaii (Prokaryotes > Bacteria > Bacilli > Oceanobacillus)
Projected from a reference pathway through KEGG orthologs, so not all of it need apply to this organism.
Class: Metabolism > Carbohydrate metabolism

Ketone body biosynthesis, acetyl-CoA => acetoacetate/3-hydroxybutyrate/acetone (module M00088, partly present):
1) Acetyl-CoA <=> Acetoacetyl-CoA. 2 Acetyl-CoA <=> CoA + Acetoacetyl-CoA (R00238, EC 2.3.1.9). Catalysed by acetyl-CoA C-acetyltransferase: CUC15_13735, CUC15_15275, CUC15_17685.
2) Acetoacetyl-CoA + Acetyl-CoA => (S)-3-Hydroxy-3-methylglutaryl-CoA. (S)-3-Hydroxy-3-methylglutaryl-CoA + CoA <=> Acetyl-CoA + H2O + Acetoacetyl-CoA (R01978, EC 2.3.3.10). Catalysed by hydroxymethylglutaryl-CoA synthase: CUC15_12965.
3) (S)-3-Hydroxy-3-methylglutaryl-CoA => Acetoacetate + Acetyl-CoA. (S)-3-Hydroxy-3-methylglutaryl-CoA <=> Acetyl-CoA + Acetoacetate (R01360, EC 4.1.3.4). Catalysed by hydroxymethylglutaryl-CoA lyase: CUC15_07870.
4) Acetoacetate <=> (R)-3-Hydroxybutanoate. (R)-3-Hydroxybutanoate + NAD+ <=> Acetoacetate + NADH + H+ (R01361, EC 1.1.1.30). Catalysed by 3-hydroxybutyrate dehydrogenase: CUC15_06105, CUC15_15230.
5) From the product of step 3: Acetoacetate => Acetone. Reaction R01366. No gene is listed for this step.

GABA (gamma-Aminobutyrate) shunt (module M00027, partly present):
1) L-Glutamate => 4-Aminobutanoate. Reaction R00261. No gene is listed for this step.
2) 4-Aminobutanoate <=> Succinate semialdehyde. 4-Aminobutanoate + 2-Oxoglutarate <=> Succinate semialdehyde + L-Glutamate (R01648, EC 2.6.1.19). Catalysed by 4-aminobutyrate aminotransferase: CUC15_16340; 4-aminobutyrate aminotransferase / (S)-3-amino-2-methylpropionate transaminase / 5-aminovalerate transaminase: CUC15_15910.
3) Succinate semialdehyde => Succinate. Succinate semialdehyde + NAD+ + H2O <=> Succinate + NADH + H+ (R00713, EC 1.2.1.16). Catalysed by succinate-semialdehyde dehydrogenase / glutarate-semialdehyde dehydrogenase: gabD (CUC15_05280), gabD (CUC15_15905). Alternatively: Succinate semialdehyde + NADP+ + H2O <=> Succinate + NADPH + H+ (R00714, EC 1.2.1.16, 1.2.1.79). Catalysed by succinate-semialdehyde dehydrogenase / glutarate-semialdehyde dehydrogenase: gabD.

Further reactions:
Acetoacetate <=> Acetoacetyl-CoA. Succinyl-CoA + Acetoacetate <=> Succinate + Acetoacetyl-CoA (R00410, EC 2.8.3.5). Catalysed by 3-oxoacid CoA-transferase subunit A: CUC15_15240; 3-oxoacid CoA-transferase subunit B: CUC15_15235.
Succinate <=> Fumarate. Quinone + Succinate <=> Hydroquinone + Fumarate (R02164, EC 1.3.5.1). Catalysed by succinate dehydrogenase flavoprotein subunit: CUC15_12110; succinate dehydrogenase iron-sulfur subunit: CUC15_12105; succinate dehydrogenase cytochrome b subunit: CUC15_12115.
Pyruvate => (S)-2-Acetolactate. (S)-2-Acetolactate + CO2 <=> 2 Pyruvate (R00226, EC 2.2.1.6). Catalysed by acetolactate synthase I/II/III large subunit: CUC15_13015, ilvB (CUC15_14890), CUC15_19640; acetolactate synthase I/III small subunit: CUC15_14885.
(R)-Acetoin <=> (R,R)-Butane-2,3-diol. (R,R)-Butane-2,3-diol + NAD+ <=> (R)-Acetoin + NADH + H+ (R02946, EC 1.1.1.4). Catalysed by (R,R)-butanediol dehydrogenase / meso-butanediol dehydrogenase / diacetyl reductase: CUC15_16485.
Diacetyl => (R)-Acetoin. (R)-Acetoin + NAD+ <=> Diacetyl + NADH + H+ (R02855, EC 1.1.1.303). Catalysed by (R,R)-butanediol dehydrogenase / meso-butanediol dehydrogenase / diacetyl reductase: CUC15_16485.
Butanal => Butanoyl-CoA. Butanal + CoA + NAD+ <=> Butanoyl-CoA + NADH + H+ (R01172, EC 1.2.1.10, 1.2.1.87). Catalysed by acetaldehyde/propanal dehydrogenase: CUC15_03675.
Butanoyl-CoA => Crotonoyl-CoA. Butanoyl-CoA + FAD <=> FADH2 + Crotonoyl-CoA (R01175, EC 1.3.8.1). Catalysed by butyryl-CoA dehydrogenase: CUC15_17670.
Crotonoyl-CoA <=> (S)-3-Hydroxybutanoyl-CoA. (S)-3-Hydroxybutanoyl-CoA <=> Crotonoyl-CoA + H2O (R03026, EC 4.2.1.150). Catalysed by short-chain-enoyl-CoA hydratase: CUC15_09845, CUC15_15350.
(S)-3-Hydroxybutanoyl-CoA <=> Acetoacetyl-CoA. (S)-3-Hydroxybutanoyl-CoA + NAD+ <=> Acetoacetyl-CoA + NADH + H+ (R01975, EC 1.1.1.35). Catalysed by 3-hydroxyacyl-CoA dehydrogenase: CUC15_13545.
(S)-3-Hydroxybutanoyl-CoA <=> Acetoacetyl-CoA. (S)-3-Hydroxybutanoyl-CoA + NADP+ <=> Acetoacetyl-CoA + NADPH + H+ (R01976, EC 1.1.1.157). Catalysed by 3-hydroxybutyryl-CoA dehydrogenase: CUC15_15865, CUC15_17680.
(R)-3-Hydroxybutanoyl-CoA <=> Crotonoyl-CoA. (R)-3-Hydroxybutanoyl-CoA <=> Crotonoyl-CoA + H2O (R03027, EC 4.2.1.55). Catalysed by 3-hydroxybutyryl-CoA dehydratase: CUC15_04015.
meso-2,3-Butanediol <=> (S)-Acetoin. meso-2,3-Butanediol + NAD+ <=> (S)-Acetoin + NADH + H+ (R10504, EC 1.1.1.-). Catalysed by (R,R)-butanediol dehydrogenase / meso-butanediol dehydrogenase / diacetyl reductase: CUC15_16485.
